A KEGG organism pathway
Organism: Mycolicibacterium sediminis (Prokaryotes > Bacteria > Actinomycetota > Mycolicibacterium)
Genes are placed on KEGG's reference pathway by orthology. The organism may not use every step.

## Reaction sequence 1
(1) D-Fructose 6-phosphate <=> D-Mannose 6-phosphate. D-Mannose 6-phosphate <=> D-Fructose 6-phosphate (R00772, EC 5.3.1.8). Catalysed by mannose-6-phosphate isomerase: manA (MSEDJ_27430).
(2) D-Mannose 6-phosphate <=> D-Mannose 1-phosphate (R01818, EC 5.4.2.8). Catalysed by phosphomannomutase: MSEDJ_26270, manB (MSEDJ_27410).
(3) D-Mannose 1-phosphate => GDP-mannose. GTP + D-Mannose 1-phosphate <=> Diphosphate + GDP-mannose (R00885, EC 2.7.7.13). Catalysed by mannose-1-phosphate guanylyltransferase: MSEDJ_27340.

## Reaction sequence 2
(1) GDP-mannose => GDP-4-dehydro-6-deoxy-D-mannose. GDP-mannose <=> GDP-4-dehydro-6-deoxy-D-mannose + H2O (R00888, EC 4.2.1.47). Catalysed by GDPmannose 4,6-dehydratase: gmdA (MSEDJ_27180).
(2) GDP-4-dehydro-6-deoxy-D-mannose => GDP-L-fucose. GDP-L-fucose + NADP+ <=> GDP-4-dehydro-6-deoxy-D-mannose + NADPH + H+ (R05692, EC 1.1.1.271). Catalysed by GDP-L-fucose synthase: epiA (MSEDJ_27170).

## Further reactions
D-Fructose => D-Fructose 6-phosphate. ATP + D-Fructose <=> ADP + D-Fructose 6-phosphate (R00760, EC 2.7.1.4). Catalysed by fructokinase: MSEDJ_59110.
D-Fructose 6-phosphate => D-Fructose 1,6-bisphosphate. ATP + D-Fructose 6-phosphate <=> ADP + D-Fructose 1,6-bisphosphate (R00756, EC 2.7.1.11). Catalysed by ATP-dependent phosphofructokinase / diphosphate-dependent phosphofructokinase: pfkA (MSEDJ_32940).
D-Fructose 1,6-bisphosphate => D-Fructose 6-phosphate. D-Fructose 1,6-bisphosphate + H2O <=> D-Fructose 6-phosphate + Orthophosphate (R00762, EC 3.1.3.11). Catalysed by fructose-1,6-bisphosphatase II: glpX (MSEDJ_55060).
D-Fructose 6-phosphate <=> D-Fructose 1,6-bisphosphate. Diphosphate + D-Fructose 6-phosphate <=> Orthophosphate + D-Fructose 1,6-bisphosphate (R00764, EC 2.7.1.90). Catalysed by ATP-dependent phosphofructokinase / diphosphate-dependent phosphofructokinase: pfkA.
D-Fructose 1,6-bisphosphate <=> D-Glyceraldehyde 3-phosphate. D-Fructose 1,6-bisphosphate <=> Glycerone phosphate + D-Glyceraldehyde 3-phosphate (R01068, EC 4.1.2.13). Catalysed by fructose-bisphosphate aldolase, class II: MSEDJ_06940, MSEDJ_10450, MSEDJ_10750, fbaA (MSEDJ_18420).
D-Glyceraldehyde 3-phosphate <=> Glycerone phosphate (R01015, EC 5.3.1.1). Catalysed by triosephosphate isomerase (TIM): tpiA (MSEDJ_37900).
D-Fructose 1-phosphate <=> Glycerone phosphate + D-Glyceraldehyde (R02568, EC 4.1.2.13). Catalysed by fructose-bisphosphate aldolase, class II: MSEDJ_06940, MSEDJ_10450, MSEDJ_10750, fbaA.
D-Fructose 1-phosphate => D-Fructose 1,6-bisphosphate. ATP + D-Fructose 1-phosphate <=> ADP + D-Fructose 1,6-bisphosphate (R13203, EC 2.7.1.56). Catalysed by 1-phosphofructokinase: fruK (MSEDJ_10440), MSEDJ_13880.
D-Fructose => D-Fructose 1-phosphate. Protein N(pi)-phospho-L-histidine + D-Fructose <=> Protein histidine + D-Fructose 1-phosphate (R03232, EC 2.7.1.202). Catalysed by fructose PTS system EIIBC or EIIC component: MSEDJ_13870.
L-Rhamnose <=> L-Rhamnulose (R02437, EC 5.3.1.14). Catalysed by L-rhamnose isomerase / sugar isomerase: rhaI (MSEDJ_19040).
L-Rhamnulose => L-Rhamnulose 1-phosphate. ATP + L-Rhamnulose <=> ADP + L-Rhamnulose 1-phosphate (R03014, EC 2.7.1.5). Catalysed by rhamnulokinase: rhaB (MSEDJ_19060).
D-Sorbitol <=> D-Fructose. D-Sorbitol + NAD+ <=> D-Fructose + NADH + H+ (R00875, EC 1.1.1.14). Catalysed by L-iditol 2-dehydrogenase: MSEDJ_09120, MSEDJ_09760, MSEDJ_42170.
L-Fuculose 1-phosphate => (S)-Lactaldehyde + Glycerone phosphate. L-Fuculose 1-phosphate <=> Glycerone phosphate + (S)-Lactaldehyde (R02262, EC 4.1.2.17). Catalysed by L-fuculose-phosphate aldolase: fucA_1 (MSEDJ_09110), fucA_2 (MSEDJ_10600).
D-Allose 6-phosphate <=> D-Allulose 6-phosphate (R09030, EC 5.3.1.6). Catalysed by ribose 5-phosphate isomerase B: derI2 (MSEDJ_10900), derI1 (MSEDJ_44910), MSEDJ_49470.
Mannitol <=> D-Fructose. Mannitol + NAD+ <=> D-Fructose + NADH + H+ (R00868, EC 1.1.1.67). Catalysed by mannitol 2-dehydrogenase: MSEDJ_59100.

Name of this pathway: Fructose and mannose metabolism - Mycolicibacterium sediminis
KEGG pathway msei00051
Class: Metabolism > Carbohydrate metabolism

## Modules complete in this genome
GDP-L-Fuc biosynthesis, GDP-Man => GDP-L-Fuc (M01016)
GDP-Man biosynthesis, Fru-6P => GDP-Man (M01000)
